MapMan bin: RNA biosynthesis > transcriptional regulation > transcription factor (PLATZ)
Species: Triticum turgidum
Database: MapMan bin assignment (PLAZA 5.0)
Identifier: 15.5.41
Parent bin: RNA biosynthesis > transcriptional regulation

Genes assigned to this bin (28):
TRITD1Av1G022200, TRITD1Av1G126300, TRITD1Bv1G026900, TRITD1Bv1G122040, TRITD2Av1G255570, TRITD2Av1G269830, TRITD2Av1G269880, TRITD2Av1G269890, TRITD2Bv1G217940, TRITD2Bv1G233200, TRITD3Av1G273310, TRITD3Bv1G268120, TRITD3Bv1G268180, TRITD3Bv1G268360, TRITD6Av1G051730, TRITD6Av1G060090, TRITD6Av1G070250, TRITD6Av1G070410, TRITD6Av1G158090, TRITD6Av1G168580, TRITD6Bv1G063910, TRITD6Bv1G069100, TRITD6Bv1G075510, TRITD6Bv1G154300, TRITD7Av1G121170,
TRITD7Av1G213000, TRITD7Bv1G099270, TRITD7Bv1G163890
